2-deoxy-D-ribose 1-phosphate degradation in Photinus pyralis

Class: Carbohydrate degradation. Proteins placed by automatic annotation (unreviewed entries).

Sub-pathway: D-glyceraldehyde 3-phosphate and acetaldehyde from 2-deoxy-alpha-D-ribose 1-phosphate
Step 2 of 2: deoxyribose-phosphate aldolase (EC 4.1.2.4). Genes: PPYR_06619 (A0A1Y1M792)
  2-deoxy-D-ribose 5-phosphate = D-glyceraldehyde 3-phosphate + acetaldehyde [RHEA:12821]
